One subsystem of EMBL GEMs Rubinisphaera brasiliensis DSM 5305, a genome-scale metabolic model of Rubinisphaera brasiliensis DSM 5305: 3 reactions and 2 genes.
The model file names no subsystems; reactions are grouped by the subsystem or pathway that their identifiers have in BiGG, VMH, KEGG or MetaCyc, so a group may be only a fragment of its pathway.

reaction | equation | compartment | EC | gene rule | PMID
D Fructose 1 phosphate D glyceraldehyde 3 phosphate lyase | D-Fructose 1-phosphate <=> Dihydroxyacetone phosphate + D-Glyceraldehyde | cytosol | 4.1.2.13 | - | -
L-rhamnose transport via proton symport | H+ [extracellular space] + L-Rhamnose [extracellular space] => H+ [cytosol] + L-Rhamnose [cytosol] | several | - | - | -
D sorbitol dehydrogenase  D fructose producing | NAD+ + D-Sorbitol => D-Fructose + H+ + NADH | cytosol | 1.1.1.15 | WP_013628673.1 or WP_013629868.1 | -

Subsystem: Fructose and mannose metabolism